Acetyl-CoA biosynthesis in Saccharothrix saharensis

Class: Metabolic intermediate biosynthesis. Proteins placed by automatic annotation (unreviewed entries).

Sub-pathway: acetyl-CoA from acetate
Step 1 of 2: acetate kinase (EC 2.7.2.1). Genes: ackA (FHX81_1225, A0A543J7Y9), ackA (FHX81_1366, A0A543J8B5), ackA (FHX81_1661, A0A543J953)
  acetate + ATP = acetyl phosphate + ADP [RHEA:11352]
